Organism: Physcomitrium patens
Source: MapMan bin assignment (PLAZA 5.0)

Genes assigned to this bin (1):
- LOC112283310 (uncharacterized LOC112283310)

MapMan bin: RNA processing > organelle machinery > pre-mRNA splicing > mitochondrial RNA splicing > splicing factor (ABO5)
Identifier: 16.11.4.2.3
Parent bin: RNA processing > organelle machinery > pre-mRNA splicing > mitochondrial RNA splicing
